Lipid A biosynthesis in Methylobacterium nodulans ORS 2060

Genome GCF_000022085.1 (Alphaproteobacteria); 9 of 9 orthologous groups present.

- LpxA, Acyl-[acyl carrier protein]--UDP-N-acetylglucosamine O-acyltransferase (COG1043; EC 2.3.1.129): MNOD_RS07360 (WP_015928215.1, 274 aa)
  a (3R)-hydroxyacyl-[ACP] + UDP-N-acetyl-alpha-D-glucosamine = a UDP-3-O-[(3R)-3-hydroxyacyl]-N-acetyl-alpha-D-glucosamine + holo-[ACP]
- LpxC, UDP-3-O-acyl-N-acetylglucosamine deacetylase (COG0774; EC 3.5.1.108): MNOD_RS35195 (WP_015933730.1, 315 aa)
  a UDP-3-O-[(3R)-3-hydroxyacyl]-N-acetyl-alpha-D-glucosamine + H2O = a UDP-3-O-[(3R)-3-hydroxyacyl]-alpha-D-glucosamine + acetate
- LpxD, UDP-3-O-[3-hydroxymyristoyl] glucosamine N-acyltransferase (COG1044; EC 2.3.1.191): MNOD_RS07370 (WP_015928217.1, 352 aa), MNOD_RS27630 (WP_015932277.1, 1343 aa)
  a UDP-3-O-[(3R)-3-hydroxyacyl]-alpha-D-glucosamine + a (3R)-hydroxyacyl-[ACP] = a UDP-2-N,3-O-bis[(3R)-3-hydroxyacyl]-alpha-D-glucosamine + holo-[ACP] + H(+)
- LpxB, Lipid A disaccharide synthetase (COG0763; EC 2.4.1.182): MNOD_RS07350 (WP_015928213.1, 399 aa)
  a lipid X + a UDP-2-N,3-O-bis[(3R)-3-hydroxyacyl]-alpha-D-glucosamine = a lipid A disaccharide + UDP + H(+)
- LpxK, Tetraacyldisaccharide-1-P 4'-kinase (Lipid A 4'-kinase) (COG1663; EC 2.7.1.130): MNOD_RS35795 (WP_015933855.1, 337 aa)
  a lipid A disaccharide + ATP = a lipid IVA + ADP + H(+)
- KdsA, 3-deoxy-D-manno-octulosonic acid (KDO) 8-phosphate synthase (COG2877; EC 2.5.1.55): MNOD_RS00585 (WP_043750058.1, 283 aa)
  D-arabinose 5-phosphate + phosphoenolpyruvate + H2O = 3-deoxy-alpha-D-manno-2-octulosonate-8-phosphate + phosphate
- KdsB, CMP-2-keto-3-deoxyoctulosonic acid synthetase (COG1212; EC 2.7.7.38): MNOD_RS02515 (WP_015927263.1, 247 aa)
  3-deoxy-alpha-D-manno-oct-2-ulosonate + CTP = CMP-3-deoxy-beta-D-manno-octulosonate + diphosphate
- KdtA, 3-deoxy-D-manno-octulosonic-acid transferase (COG1519; EC 2.4.99.12;EC 2.4.99.13): MNOD_RS35790 (WP_015933854.1, 433 aa)
  a lipid IVA + CMP-3-deoxy-beta-D-manno-octulosonate = an alpha-Kdo-(2->6)-lipid IVA + CMP + H(+); an alpha-Kdo-(2->6)-lipid IVA + CMP-3-deoxy-beta-D-manno-octulosonate = an alpha-Kdo-(2->4)-alpha-Kdo-(2->6)-lipid IVA + CMP + H(+)
- LpxP, Palmitoleoyl-ACP: Kdo2-lipid-IV acyltransferase (COG1560; EC 2.3.1.242): MNOD_RS08980 (WP_043750734.1, 338 aa)
  (9Z)-hexadecenoyl-[ACP] + alpha-Kdo-(2->4)-alpha-Kdo-(2->6)-lipid IVA (E. coli) = (9Z)-hexadecenoyl-(Kdo)2-lipid IVA (E. coli) + holo-[ACP]
